Organism: Monodon monoceros. Proteins placed by automatic annotation (unreviewed entries).

Member: protein xylosyltransferase (EC 2.4.2.26). Genes: XYLT1 (A0A8C6B3P8), XYLT2 (A0A8C6CE11)
  L-seryl-[protein] + UDP-alpha-D-xylose = 3-O-(beta-D-xylosyl)-L-seryl-[protein] + UDP + H(+) [RHEA:50192]

Pathway: chondroitin sulfate biosynthesis (glycan metabolism) in Monodon monoceros.
